Protein homeostasis > ubiquitin-proteasome system > ubiquitin-fold protein deconjugation > ubiquitin deconjugation > UCH deubiquitinase activities
Panicum hallii, MapMan bin assignment (PLAZA 5.0)

Identifier: 19.2.3.1.3
Parent bin: Protein homeostasis > ubiquitin-proteasome system > ubiquitin-fold protein deconjugation > ubiquitin deconjugation
Child terms with annotated genes: Protein homeostasis > ubiquitin-proteasome system > ubiquitin-fold protein deconjugation > ubiquitin deconjugation > UCH deubiquitinase activities > deubiquitinase (UCH1/2) (2); Protein homeostasis > ubiquitin-proteasome system > ubiquitin-fold protein deconjugation > ubiquitin deconjugation > UCH deubiquitinase activities > deubiquitinase (UCH3) (3)

Protein homeostasis > ubiquitin-proteasome system > ubiquitin-fold protein deconjugation > ubiquitin deconjugation > UCH deubiquitinase activities > deubiquitinase (UCH1/2) (2):
- Pahal.1G452800
- Pahal.6G306200

Protein homeostasis > ubiquitin-proteasome system > ubiquitin-fold protein deconjugation > ubiquitin deconjugation > UCH deubiquitinase activities > deubiquitinase (UCH3) (3):
- Pahal.7G329700
- Pahal.7G241100
- Pahal.1G331800
